Carnitine biosynthesis in Danaus chrysippus

Class: Amine and polyamine biosynthesis. Proteins placed by automatic annotation (unreviewed entries).

Other members. Genes: DCHRY22_LOCUS4241 (A0A8J2QHE8), DCHRY22_LOCUS14371 (A0A8J2VWE2)
